DUMP biosynthesis in Flavobacterium araucananum

Class: Pyrimidine metabolism. Proteins placed by automatic annotation (unreviewed entries).

Sub-pathway: dUMP from dCTP (dUTP route)
Step 2 of 2: dUTP diphosphatase (EC 3.6.1.23). Genes: dut (B0A64_17475, A0A227P0B9)
  dUTP + H2O = dUMP + diphosphate + H(+) [RHEA:10248]
